EMBL GEMs Fictibacillus enclensis NIO 1003: Murein Biosynthesis
Organism: Fictibacillus enclensis NIO 1003
7 reactions and 5 genes.
The model file names no subsystems; reactions are grouped by the subsystem or pathway that their identifiers have in BiGG, VMH, KEGG or MetaCyc, so a group may be only a fragment of its pathway.

1. Murein D,D-carboxypeptidase (murein5p3p) (periplasm), EC 3.4.16.4
   H2O + Two linked disacharide pentapeptide and tripeptide murein units (uncrosslinked, middle of chain) -> D-Alanine + Two linked disacharide tetrapeptide and tripeptide murein units (uncrosslinked, middle of chain)  (periplasm)
   Genes: WP_061975856.1

2. Murein polymerizing transglycosylase
   2 Undecaprenyl-diphospho-N-acetylmuramoyl-(N-acetylglucosamine)-L-ala-D-glu-meso-2,6-diaminopimeloyl-D-ala-D-ala [cytosol] -> 2 H+ [cytosol] + 2 Undecaprenyl diphosphate [cytosol] + Two linked disacharide pentapeptide murein units (uncrosslinked, middle of chain) [periplasm]
   Genes: WP_061969254.1 or WP_082635879.1

3. Murein crosslinking transpeptidase 1A:(A2pm->D-ala) (periplasm)
   Two linked disacharide pentapeptide murein units (uncrosslinked, middle of chain) -> D-Alanine + Two disacharide linked murein units, pentapeptide crosslinked tetrapeptide (A2pm->D-ala) (middle of chain)  (periplasm)
   Genes: WP_061971089.1 or WP_061972122.1

4. Murein D,D-carboxypeptidase (murein5px4p) (periplasm), EC 3.4.16.4
   H2O + Two disacharide linked murein units, pentapeptide crosslinked tetrapeptide (A2pm->D-ala) (middle of chain) -> D-Alanine + Two disacharide linked murein units, tetrapeptide corsslinked tetrapeptide (A2pm->D-ala) (middle of chain)  (periplasm)
   Genes: WP_061975856.1

5. Murein crosslinking transpeptidase 1B:(A2pm->A2pm) (periplasm)
   Two linked disacharide pentapeptide murein units (uncrosslinked, middle of chain) -> D-Alanyl-D-alanine + Two disacharide linked murein units, pentapeptide corsslinked tripeptide (A2pm->A2pm) (middle of chain)  (periplasm)
   Genes: WP_061972122.1

6. Murein D,D-carboxypeptidase (murein5p5p) (periplasm), EC 3.4.16.4
   H2O + Two linked disacharide pentapeptide murein units (uncrosslinked, middle of chain) -> D-Alanine + Two linked disacharide pentapeptide and tetrapeptide murein units (uncrosslinked, middle of chain)  (periplasm)
   Genes: WP_061975856.1

7. Murein D,D-carboxypeptidase (murein5p4p) (periplasm), EC 3.4.16.4
   H2O + Two linked disacharide pentapeptide and tetrapeptide murein units (uncrosslinked, middle of chain) -> D-Alanine + Two linked disacharide tetrapeptide murein units (uncrosslinked, middle of chain)  (periplasm)
   Genes: WP_061975856.1